Organism: Scytonema hofmannii PCC 7110. Proteins placed by automatic annotation (unreviewed entries).

Sub-pathway: 1,4-dihydroxy-2-naphthoate from chorismate
Step 2 of 7: 2-succinyl-5-enolpyruvyl-6-hydroxy-3-cyclohexene-1-carboxylic-acid synthase (EC 2.2.1.9). Genes: menD (WA1_01765, A0A139XGT3)
  isochorismate + 2-oxoglutarate + H(+) = 5-enolpyruvoyl-6-hydroxy-2-succinyl-cyclohex-3-ene-1-carboxylate + CO2 [RHEA:25593]
Step 3 of 7: 2-succinyl-6-hydroxy-2,4-cyclohexadiene-1-carboxylate synthase (EC 4.2.99.20). Genes: menH (WA1_42530, A0A139WVC7)
  5-enolpyruvoyl-6-hydroxy-2-succinyl-cyclohex-3-ene-1-carboxylate = (1R,6R)-6-hydroxy-2-succinyl-cyclohexa-2,4-diene-1-carboxylate + pyruvate [RHEA:25597]
Step 4 of 7: o-succinylbenzoate synthase (EC 4.2.1.113). Genes: menC (WA1_25990, A0A139X7F6)
  (1R,6R)-6-hydroxy-2-succinyl-cyclohexa-2,4-diene-1-carboxylate = 2-succinylbenzoate + H2O [RHEA:10196]
Step 6 of 7: 1,4-dihydroxy-2-naphthoyl-CoA synthase (EC 4.1.3.36). Genes: menB (WA1_01740, A0A139XGV6)
  2-succinylbenzoyl-CoA + H(+) = 1,4-dihydroxy-2-naphthoyl-CoA + H2O [RHEA:26562]
Step 7 of 7: 1,4-dihydroxy-2-naphthoyl-CoA hydrolase (EC 3.1.2.28). Genes: WA1_26000 (A0A139X7B0)
  1,4-dihydroxy-2-naphthoyl-CoA + H2O = 1,4-dihydroxy-2-naphthoate + CoA + H(+) [RHEA:26309]

Pathway: 1,4-dihydroxy-2-naphthoate biosynthesis (quinol/quinone metabolism) in Scytonema hofmannii PCC 7110.
